Isoleucine, leucine, valine biosynthesis in Candidatus Sumerlaea chitinivorans

Genome GCA_003290465.1 (Other_Bacteria); 11 of 11 orthologous groups present.

- IlvA, Threonine deaminase (COG1171; EC 4.3.1.19): BRCON_1832 (AXA36609.1, 419 aa)
- IlvB, Acetolactate synthase large subunit (COG0028; EC 2.2.1.6): BRCON_0218 (AXA34995.1, 621 aa), BRCON_0264 (AXA35041.1, 563 aa)
- IlvH, Acetolactate synthase small subunit (COG0440; EC 2.2.1.6): BRCON_0265 (AXA35042.1, 112 aa), BRCON_0845 (AXA35622.1, 158 aa)
- IlvC, Ketol-acid reductoisomerase (COG0059; EC 1.1.1.86): BRCON_2616 (AXA37358.1, 357 aa)
- IlvD, Dihydroxyacid dehydratase (COG0129; EC 4.2.1.9): BRCON_1116 (AXA35893.1, 623 aa)
- LeuA, Isopropylmalate synthase (COG0119; EC 2.3.3.13): BRCON_0471 (AXA35248.1, 521 aa), BRCON_1027 (AXA35804.1, 535 aa), BRCON_1384 (AXA36161.1, 331 aa)
- LeuC, 3-isopropylmalate dehydratase large subunit (COG0065; EC 4.2.1.33): BRCON_1796 (AXA36573.1, 478 aa), BRCON_2079 (AXA36856.1, 429 aa)
- LeuD, 3-isopropylmalate dehydratase small subunit (COG0066; EC 4.2.1.33): BRCON_1795 (AXA36572.1, 204 aa), BRCON_2078 (AXA36855.1, 167 aa)
- IlvE, Branched-chain amino acid aminotransferase (COG0115; EC 2.6.1.42): BRCON_1702 (AXA36479.1, 290 aa), BRCON_2113 (AXA36890.1, 537 aa), BRCON_2442 (AXA37212.1, 306 aa)
- AspB, Alanine aminotransferase (COG0436; EC 2.6.1.2): BRCON_0115 (AXA34892.1, 391 aa), BRCON_0822 (AXA35599.1, 388 aa), BRCON_1382 (AXA36159.1, 375 aa), BRCON_1815 (AXA36592.1, 391 aa)
- TyrB, Aromatic amino acid transferase (COG1448; EC 2.6.1.57): BRCON_0587 (AXA35364.1, 402 aa)
